Organism: Chenopodium quinoa
Source: MapMan bin assignment (MapMan store resource 546)

Genes assigned to this bin (1):
- aur62023905-ra

MapMan bin: Solute transport > channels > calcium-dependent anion channel (Ca-ClC)
Identifier: 24.3.14
Parent bin: Solute transport > channels
